L-leucine biosynthesis in Sphingopyxis bauzanensis

Class: Amino-acid biosynthesis. Proteins placed by automatic annotation (unreviewed entries).

Sub-pathway: L-leucine from 3-methyl-2-oxobutanoate
Step 1 of 4: 2-isopropylmalate synthase (EC 2.3.3.13). Genes: leuA (CDQ92_06925, A0A246JUZ0)
  3-methyl-2-oxobutanoate + acetyl-CoA + H2O = (2S)-2-isopropylmalate + CoA + H(+) [RHEA:21524]
Step 2 of 4: 3-isopropylmalate dehydratase (EC 4.2.1.33). Genes: leuC (CDQ92_16240, A0A246JP52), leuD (CDQ92_16250, A0A246JPF6)
  (2R,3S)-3-isopropylmalate = (2S)-2-isopropylmalate [RHEA:32287]
Step 3 of 4: 3-isopropylmalate dehydrogenase (EC 1.1.1.85). Genes: leuB (CDQ92_13550, A0A246JS03)
  (2R,3S)-3-isopropylmalate + NAD(+) = 4-methyl-2-oxopentanoate + CO2 + NADH [RHEA:32271]
Step 4 of 4: branched-chain-amino-acid transaminase (EC 2.6.1.42). Genes: CDQ92_10715 (A0A246JWN2)
  L-valine + 2-oxoglutarate = 3-methyl-2-oxobutanoate + L-glutamate [RHEA:24813]
  L-isoleucine + 2-oxoglutarate = (S)-3-methyl-2-oxopentanoate + L-glutamate [RHEA:24801]
  L-leucine + 2-oxoglutarate = 4-methyl-2-oxopentanoate + L-glutamate [RHEA:18321]
